A KEGG organism pathway
Organism: Sylvia atricapilla (blackcap) (Eukaryotes > Animals > Birds > Passeriformes)
Projected from a reference pathway through KEGG orthologs, so not all of it need apply to this organism.
Only part of this genome's gene assignments is listed here.

Interactions and regulation (reference wiring, genes placed by orthology):
  SORBS1 binds FLOT2/FLOT1.
  RAPGEF1 binds CBL/CBLB.
  RAPGEF1 activates RHOQ.
  CRKL/CRK activates RHOQ.
  EXOC7 binds RHOQ.
  SOCS1/SOCS3/SOCS4 inhibits INSR by dephosphorylation.
  INSR activates SH2B2, CBL/CBLB, SHC1 group (SHC1, SHC2, SHC3, SHC4) and IRS1/IRS2/IRS4 by phosphorylation.
  SH2B2 activates and inhibits CBL/CBLB.
  IRS1/IRS2/IRS4 activates GRB2 and PIK3CA group (PIK3CA, PIK3CB, PIK3CD, PIK3R3, PIK3R2, PIK3R1).
  PIK3CA group activates PRKCZ/PRKCI, PDPK1 and the complex of RPTOR + MTOR via Phosphatidylinositol-3,4,5-trisphosphate.
  PRKCZ/PRKCI acts indirectly on SREBF1.
  SREBF1 indirectly activates ACACA/ACACB, FASN and HK1 group (HK1, HK3, HK2, GCK, 136364421 [HK]).
  PDPK1 activates AKT3/AKT1/136374919 [AKT] and RPS6KB2/RPS6KB1 by phosphorylation.
  PDPK1 activates PRKCZ/PRKCI by phosphorylation.
  AKT3/AKT1/136374919 [AKT] activates PDE3B and the complex of RPTOR + MTOR by phosphorylation.
  AKT3/AKT1/136374919 [AKT] inhibits FOXO1, GSK3B and TSC2 by phosphorylation.
  AKT3/AKT1/136374919 [AKT] acts indirectly on PPP1CB group (PPP1CB, PPP1CA, PPP1CC, PPP1R3B, PPP1R3A, PPP1R3C, PPP1R3D, 136366482 [PPP1R3], 136372646 [PPP1R3]).
  GSK3B inhibits GYS2 by phosphorylation.
  GYS2 activates Starch.
  FOXO1 dissociates from PPARGC1A.
  FOXO1 induces expression of G6PC2/G6PC1/G6PC3, 136373816 [FBP]/136373817 [FBP] and PCK1.
  PPP1CB group inhibits PHKG1 group (PHKG1, CALM2, CALM1, CALML4, PHKA2, PHKB, PHKA1, 136361996 [CALM]) by dephosphorylation.
  PPP1CB group activates GYS2 by dephosphorylation.
  PHKG1 group activates PYGB/PYGL by phosphorylation.
  PYGB/PYGL inhibits Starch.
  PDE3B inhibits 3',5'-Cyclic AMP.
  3',5'-Cyclic AMP activates PRKACB group (PRKACB, PRKAR2B, PRKAR2A, PRKAR1B, PRKAR1A).
  The complex of RPTOR + MTOR activates RPS6KB2/RPS6KB1 by phosphorylation.
  The complex of RPTOR + MTOR inhibits EIF4EBP1 by phosphorylation.
  EIF4EBP1 inhibits EIF4E/EIF4E2/EIF4E1B.
  RPS6KB2/RPS6KB1 activates RPS6.
  GRB2 activates SOS1/SOS2.
  SOS1/SOS2 activates HRAS/KRAS/NRAS.
  HRAS/KRAS/NRAS activates BRAF/RAF1.
  BRAF/RAF1 activates MAP2K1/MAP2K2 by phosphorylation.
  MAP2K1/MAP2K2 activates MAPK1 by phosphorylation.
  MAPK1 activates MKNK1/MKNK2 by phosphorylation.
  MKNK1/MKNK2 activates EIF4E/EIF4E2/EIF4E1B by phosphorylation.
  SHC1 group activates GRB2.
  PTPN1 inhibits INSR and IRS1/IRS2/IRS4 by dephosphorylation.
  INPPL1/136373573 [SHIP2] inhibits Phosphatidylinositol-3,4,5-trisphosphate.
  INPP5A inhibits Phosphatidylinositol-3,4,5-trisphosphate.
  PRKAA2 group (PRKAA2, PRKAA1, PRKAB2, PRKAB1, PRKAG2, PRKAG3, PRKAG1) inhibits ACACA/ACACB by phosphorylation.
  INS activates INSR.
  MAPK10/MAPK8/MAPK9 inhibits IRS1/IRS2/IRS4 by phosphorylation.
  IKBKB inhibits IRS1/IRS2/IRS4 by phosphorylation.
  PTPRF inhibits INSR and IRS1/IRS2/IRS4 by dephosphorylation.
  PTPRF acts indirectly on SHC1 group.
  The complex of TSC2 + TSC1 inhibits RHEB.
  RHEB activates the complex of RPTOR + MTOR.

Genes:
  FASN (136369400): fatty acid synthase, animal type [K00665; EC 2.3.1.85]
  PYGB (136359791): glycogen phosphorylase [K00688; EC 2.4.1.1]
  PYGL (136362723): glycogen phosphorylase [K00688; EC 2.4.1.1]
  GYS2 (136361603): (RefSeq) glycogen [starch] synthase, liver [K00693; EC 2.4.1.11]
  HK1 (136364418): hexokinase [K00844; EC 2.7.1.1]
  136364421: hexokinase [K00844; EC 2.7.1.1]
  HK3 (136367566): hexokinase [K00844; EC 2.7.1.1]
  HK2 (136372452): hexokinase [K00844; EC 2.7.1.1]
  PHKG1 (136370051): phosphorylase kinase gamma subunit [K00871; EC 2.7.11.19]
  PIK3CA (136365371): phosphatidylinositol 4,5-bisphosphate 3-kinase catalytic subunit alpha isoform [K00922; EC 2.7.1.153]
  PIK3CB (136365496): phosphatidylinositol 4,5-bisphosphate 3-kinase catalytic subunit beta isoform [K00922; EC 2.7.1.153]
  PIK3CD (136370868): phosphatidylinositol 4,5-bisphosphate 3-kinase catalytic subunit delta isoform isoform X1 [K00922; EC 2.7.1.153]
  G6PC2 (136363848): glucose-6-phosphatase [K01084; EC 3.1.3.9]
  G6PC1 (136372255): glucose-6-phosphatase [K01084; EC 3.1.3.9]
  G6PC3 (136372368): glucose-6-phosphatase [K01084; EC 3.1.3.9]
  INPP5A (136363928): inositol polyphosphate 5-phosphatase INPP5A [K01106; EC 3.1.3.56]
  PCK1 (136368605): phosphoenolpyruvate carboxykinase (GTP) [K01596; EC 4.1.1.32]
  ACACB (136368993): acetyl-CoA carboxylase / biotin carboxylase 2 [K01946; EC 6.4.1.2, 6.3.4.14, 2.1.3.15]
  CALM2 (136359430): calmodulin [K02183]
  136361996: calmodulin [K02183]
  CALM1 (136362942): calmodulin [K02183]
  CALML4 (136366764): calmodulin [K02183]
  PIK3R3 (136364853): phosphatidylinositol 3-kinase regulatory subunit gamma [K02649]
  PIK3R2 (136371928): phosphatidylinositol 3-kinase regulatory subunit beta isoform X1 [K02649]
  PIK3R1 (136374658): phosphatidylinositol 3-kinase regulatory subunit alpha isoform X1 [K02649]
  HRAS (136362475): GTPase HRas [K02833]
  RPS6 (136374052): small subunit ribosomal protein S6e [K02991]
  GSK3B (136375475): glycogen synthase kinase 3 beta [K03083; EC 2.7.11.26]
  SOS1 (136359762): son of sevenless [K03099]
  SOS2 (136362714): son of sevenless [K03099]
  EIF4E (136360568): translation initiation factor 4E [K03259]
  EIF4E2 (136365434): translation initiation factor 4E [K03259]
  EIF4E1B (136367307): translation initiation factor 4E [K03259]
  136373816: fructose-1,6-bisphosphatase isozyme 2 [K03841; EC 3.1.3.11]
  136373817: fructose-1,6-bisphosphatase 1-like [K03841; EC 3.1.3.11]
  PRKACB (136364928): cAMP-dependent protein kinase catalytic subunit beta isoform X1 [K04345; EC 2.7.11.11]
  GRB2 (136369263): growth factor receptor-bound protein 2 [K04364]
  BRAF (136361658): B-Raf proto-oncogene serine/threonine-protein kinase [K04365; EC 2.7.11.1]
  RAF1 (136366092): RAF proto-oncogene serine/threonine-protein kinase isoform X1 [K04366; EC 2.7.11.1]
  MAP2K1 (136366905): dual specificity mitogen-activated protein kinase kinase 1 [K04368; EC 2.7.12.2]
  MAP2K2 (136371752): dual specificity mitogen-activated protein kinase kinase 2 [K04369; EC 2.7.12.2]
  MAPK1 (136368917): mitogen-activated protein kinase 1 [K04371; EC 2.7.11.24]
  MKNK1 (136364824): MAP kinase interacting serine/threonine kinase [K04372; EC 2.7.11.1]
  MKNK2 (136372037): MAP kinase interacting serine/threonine kinase [K04372; EC 2.7.11.1]
  CRKL (136368802): C-crk adapter molecule crk [K04438]
  CRK (136370074): C-crk adapter molecule crk [K04438]
  MAPK10 (136360685): mitogen-activated protein kinase 10 isoform X1 [K04440; EC 2.7.11.24]
  MAPK8 (136364206): mitogen-activated protein kinase 8 isoform X1 [K04440; EC 2.7.11.24]
  MAPK9 (136367465): mitogen-activated protein kinase 9 isoform X1 [K04440; EC 2.7.11.24]
  AKT3 (136359382): RAC-gamma serine/threonine-protein kinase [K04456; EC 2.7.11.1]
  AKT1 (136362823): RAC-alpha serine/threonine-protein kinase isoform X1 [K04456; EC 2.7.11.1]
  136374919: RAC serine/threonine-protein kinase [K04456; EC 2.7.11.1]
  INS (136363178): insulin [K04526]
  INSR (136371925): (RefSeq) insulin receptor [K04527; EC 2.7.10.1]
  RPS6KB2 (136362108): ribosomal protein S6 kinase beta-2 isoform X1 [K04688; EC 2.7.11.1]
  RPS6KB1 (136370200): ribosomal protein S6 kinase beta-1 isoform X1 [K04688; EC 2.7.11.1]
  SOCS1 (136368169): suppressor of cytokine signaling 1 [K04694]
  SOCS3 (136369392): suppressor of cytokine signaling 3 [K04696]
  SOCS4 (136362748): suppressor of cytokine signaling 4 [K04697]
  CBL (136370959): E3 ubiquitin-protein ligase CBL [K04707; EC 2.3.2.27]
  PRKAR2B (136361041): cAMP-dependent protein kinase regulator [K04739]
  PRKAR2A (136365875): cAMP-dependent protein kinase regulator [K04739]
  PRKAR1B (136367878): cAMP-dependent protein kinase regulator [K04739]
  PRKAR1A (136369475): cAMP-dependent protein kinase regulator [K04739]
  PTPRF (136364894): receptor-type tyrosine-protein phosphatase F [K05695; EC 3.1.3.48]
  PTPN1 (136368647): tyrosine-protein phosphatase non-receptor type 1 [K05696; EC 3.1.3.48]
  PRKCI (136365353): atypical protein kinase C iota type [K06069; EC 2.7.11.13]
  SORBS1 (136364244): sorbin and SH3 domain containing protein 1 [K06086]
  PPP1CB (136359432): serine/threonine-protein phosphatase PP1 catalytic subunit [K06269; EC 3.1.3.16]
  PPP1CA (136362104): serine/threonine-protein phosphatase PP1 catalytic subunit [K06269; EC 3.1.3.16]
  PPP1CC (136369033): serine/threonine-protein phosphatase PP1 catalytic subunit [K06269; EC 3.1.3.16]
  PDPK1 (136368230): 3-phosphoinositide-dependent protein kinase 1 isoform X1 [K06276; EC 2.7.11.1]
  RAPGEF1 (136369752): Rap guanine nucleotide exchange factor 1 [K06277]
  SHC1 (136373009): SHC-transforming protein 1 [K06279]
  IRS2 (136358030): insulin receptor substrate 2 isoform X1 [K07187]
  IRS4 (136370597): insulin receptor substrate 4 [K07187]
  PPP1R3B (136360465): protein phosphatase 1 regulatory subunit 3A/B/C/D/E [K07189]
  PPP1R3A (136361235): protein phosphatase 1 regulatory subunit 3A/B/C/D/E [K07189]
  PPP1R3C (136364176): protein phosphatase 1 regulatory subunit 3A/B/C/D/E [K07189]
  136366482: protein phosphatase 1 regulatory subunit 3A/B/C/D/E [K07189]
  PPP1R3D (136368586): protein phosphatase 1 regulatory subunit 3A/B/C/D/E [K07189]
  136372646: protein phosphatase 1 regulatory subunit 3A/B/C/D/E [K07189]
  PHKA2 (136358092): phosphorylase kinase alpha/beta subunit [K07190]
  PHKB (136366662): phosphorylase kinase alpha/beta subunit [K07190]
  PHKA1 (136370413): phosphorylase kinase alpha/beta subunit [K07190]
  FLOT2 (136370125): flotillin [K07192]
  FLOT1 (136373110): flotillin [K07192]
  SH2B2 (136370019): SH2B adapter protein 2 [K07193]
  RHOQ (136359437): Ras homolog gene family, member Q [K07194]
  EXOC7 (136369291): exocyst complex component 7 [K07195]
  SREBF1 (136367958): sterol regulatory element-binding transcription factor 1 [K07197]
  PRKAA2 (136365107): 5'-AMP-activated protein kinase catalytic subunit alpha-2 isoform X1 [K07198; EC 2.7.11.31]
  PRKAA1 (136373946): LOW QUALITY PROTEIN: 5'-AMP-activated protein kinase catalytic subunit alpha-1 [K07198; EC 2.7.11.31]
  PRKAB2 (136364792): 5'-AMP-activated protein kinase, regulatory beta subunit [K07199]
  PRKAB1 (136368887): 5'-AMP-activated protein kinase, regulatory beta subunit [K07199]
  PRKAG2 (136358276): 5'-AMP-activated protein kinase, regulatory gamma subunit [K07200]
  PRKAG3 (136363598): 5'-AMP-activated protein kinase, regulatory gamma subunit [K07200]
  PRKAG1 (136372810): 5'-AMP-activated protein kinase, regulatory gamma subunit [K07200]
  FOXO1 (136357708): forkhead box protein O1 [K07201]
  PPARGC1A (136360152): alpha peroxisome proliferator-activated receptor gamma coactivator 1-alpha [K07202]
  MTOR (136370769): serine/threonine-protein kinase mTOR [K07203; EC 2.7.11.1]
  RPTOR (136369438): regulatory-associated protein of mTOR isoform X1 [K07204]
  EIF4EBP1 (136372450): eukaryotic translation initiation factor 4E binding protein 1 [K07205]
  TSC1 (136369759): hamartin isoform X1 [K07206]
  TSC2 (136368004): tuberin isoform X1 [K07207]
  RHEB (136358259): GTP-binding protein Rheb [K07208]
  IKBKB (136372638): inhibitor of nuclear factor kappa-B kinase subunit beta [K07209; EC 2.7.11.10]
  KRAS (136361624): GTPase KRas isoform X1 [K07827]
  NRAS (136371498): GTPase NRas [K07828]
  ACACA (136370237): acetyl-CoA carboxylase / biotin carboxylase 1 [K11262; EC 6.4.1.2, 6.3.4.14, 2.1.3.15]
  GCK (136372457): glucokinase [K12407; EC 2.7.1.2]
  PDE3B (136362368): cGMP-inhibited 3',5'-cyclic phosphodiesterase B [K13296; EC 3.1.4.17]
  136373573: phosphatidylinositol-3,4,5-trisphosphate 5-phosphatase 2 [K15909; EC 3.1.3.86]
  INPPL1 (136375233): phosphatidylinositol-3,4,5-trisphosphate 5-phosphatase 2 [K15909; EC 3.1.3.86]
  IRS1 (136365646): insulin receptor substrate 1 [K16172]
  SHC2 (136371857): SHC-transforming protein 2 [K17447]
  SHC3 (136374400): SHC-transforming protein 3 [K17448]
  SHC4 (136367052): SHC-transforming protein 4 [K17449]
  TBC1D4 (136357810): TBC1 domain family member 4 [K17902]
  PRKCZ (136370665): atypical protein kinase C zeta type [K18952; EC 2.7.11.13]
  CBLB (136375271): E3 ubiquitin-protein ligase CBL-B [K22517; EC 2.3.2.27]

This pathway is Insulin signaling pathway - Sylvia atricapilla (blackcap).
KEGG pathway sati04910
Class: Organismal Systems > Endocrine system
